AMP biosynthesis via de novo pathway in Sinorhizobium alkalisoli

Class: Purine metabolism. Proteins placed by automatic annotation (unreviewed entries).

Sub-pathway: AMP from IMP
Step 1 of 2: adenylosuccinate synthase (EC 6.3.4.4). Genes: purA (A8M32_15005, A0A1E3VCL9)
  IMP + L-aspartate + GTP = N(6)-(1,2-dicarboxyethyl)-AMP + GDP + phosphate + 2 H(+) [RHEA:15753]
Step 2 of 2: adenylosuccinate lyase (EC 4.3.2.2). Genes: A8M32_11770 (A0A1E3VD47)
  N(6)-(1,2-dicarboxyethyl)-AMP = fumarate + AMP [RHEA:16853]
  (2S)-2-[5-amino-1-(5-phospho-beta-D-ribosyl)imidazole-4-carboxamido]succinate = 5-amino-1-(5-phospho-beta-D-ribosyl)imidazole-4-carboxamide + fumarate [RHEA:23920]
